5-phospho-alpha-D-ribose 1-diphosphate biosynthesis in Nocardioides albidus

Class: Metabolic intermediate biosynthesis. Proteins placed by automatic annotation (unreviewed entries).

Sub-pathway: 5-phospho-alpha-D-ribose 1-diphosphate from D-ribose 5-phosphate (route I)
Step 1 of 1: ribose-phosphate diphosphokinase (EC 2.7.6.1). Genes: prs (FHP29_20805, A0A5C4VN27)
  D-ribose 5-phosphate + ATP = 5-phospho-alpha-D-ribose 1-diphosphate + AMP + H(+) [RHEA:15609]
